(R)-pantothenate biosynthesis in Paracoccus aminophilus JCM 7686

Class: Cofactor biosynthesis. Proteins placed by automatic annotation (unreviewed entries).

Sub-pathway: (R)-pantoate from 3-methyl-2-oxobutanoate
Step 1 of 2: 3-methyl-2-oxobutanoate hydroxymethyltransferase (EC 2.1.2.11). Genes: panB (JCM7686_pAMI5p138, S5XUM8)
  (6R)-5,10-methylene-5,6,7,8-tetrahydrofolate + 3-methyl-2-oxobutanoate + H2O = 2-dehydropantoate + (6S)-5,6,7,8-tetrahydrofolate [RHEA:11824]
Step 2 of 2: 2-dehydropantoate 2-reductase (EC 1.1.1.169). Genes: JCM7686_pAMI4p073 (S5XTD9)
  (R)-pantoate + NADP(+) = 2-dehydropantoate + NADPH + H(+) [RHEA:16233]

Sub-pathway: (R)-pantothenate from (R)-pantoate and beta-alanine
Step 1 of 1: pantoate--beta-alanine ligase (AMP-forming) (EC 6.3.2.1). Genes: panC (JCM7686_pAMI5p139, S5Y6F7)
  (R)-pantoate + beta-alanine + ATP = (R)-pantothenate + AMP + diphosphate + H(+) [RHEA:10912]
